A KEGG organism pathway
Organism: Chryseobacterium indologenes (Prokaryotes > Bacteria > Bacteroidota > Chryseobacterium)
Derived from the reference map by orthology, which does not show that the pathway is active here.

[Reactions]
  3-Oxopropanoate => Acetyl-CoA. 3-Oxopropanoate + CoA + NAD+ <=> Acetyl-CoA + CO2 + NADH + H+ (R00705, EC 1.2.1.18, 1.2.1.27). Catalysed by malonate-semialdehyde dehydrogenase (acetylating) / methylmalonate-semialdehyde dehydrogenase: mmsA (CEQ15_06830).
  3-Oxopropanoate => Acetyl-CoA. 3-Oxopropanoate + CoA + NADP+ <=> Acetyl-CoA + CO2 + NADPH + H+ (R00706, EC 1.2.1.18). Catalysed by malonate-semialdehyde dehydrogenase (acetylating) / methylmalonate-semialdehyde dehydrogenase: mmsA.
  beta-Alanine => Pantothenate. ATP + (R)-Pantoate + beta-Alanine <=> AMP + Diphosphate + Pantothenate (R02473, EC 6.3.2.1). Catalysed by pantoate--beta-alanine ligase: CEQ15_22545.
  L-Aspartate => beta-Alanine. L-Aspartate <=> beta-Alanine + CO2 (R00489, EC 4.1.1.11). Catalysed by aspartate 1-decarboxylase: CEQ15_13895.
  3-Aminopropanal => beta-Alanine. 3-Aminopropanal + NAD+ + H2O <=> beta-Alanine + NADH + H+ (R00904, EC 1.2.1.3). Catalysed by aldehyde dehydrogenase (NAD+): CEQ15_07790.
  4-Aminobutyraldehyde => 4-Aminobutanoate. 4-Aminobutyraldehyde + NAD+ + H2O <=> 4-Aminobutanoate + NADH + H+ (R02549, EC 1.2.1.3). Catalysed by aldehyde dehydrogenase (NAD+): CEQ15_07790.

The pathway described above: beta-Alanine metabolism - Chryseobacterium indologenes
KEGG pathway cio00410
Class: Metabolism > Metabolism of other amino acids
